MapMan bin: Secondary metabolism > terpenoids > carotenoid biosynthesis > xanthophylls
Species: Avicennia marina
Database: MapMan bin assignment (PLAZA 5.0)
Identifier: 9.1.6.2
Parent bin: Secondary metabolism > terpenoids > carotenoid biosynthesis
Child terms with annotated genes: Secondary metabolism > terpenoids > carotenoid biosynthesis > xanthophylls > carotenoid hydroxylase activities (5); Secondary metabolism > terpenoids > carotenoid biosynthesis > xanthophylls > violaxanthin de-epoxidase (VDE) (1); Secondary metabolism > terpenoids > carotenoid biosynthesis > xanthophylls > zeaxanthin epoxidase (ZEP) (2); Secondary metabolism > terpenoids > carotenoid biosynthesis > xanthophylls > neoxanthin synthase (ABA4) (2); Secondary metabolism > terpenoids > carotenoid biosynthesis > xanthophylls > neoxanthin biosynthesis cofactor (NXD1) (2)

Secondary metabolism > terpenoids > carotenoid biosynthesis > xanthophylls > carotenoid hydroxylase activities (5):
MSTRG.27088 MSTRG.9229 MSTRG.6599 MSTRG.8476 MSTRG.19204

Secondary metabolism > terpenoids > carotenoid biosynthesis > xanthophylls > violaxanthin de-epoxidase (VDE) (1):
- MSTRG.8177

Secondary metabolism > terpenoids > carotenoid biosynthesis > xanthophylls > zeaxanthin epoxidase (ZEP) (2):
- MSTRG.23744
- MSTRG.2882

Secondary metabolism > terpenoids > carotenoid biosynthesis > xanthophylls > neoxanthin synthase (ABA4) (2):
MSTRG.23575, MSTRG.15294

Secondary metabolism > terpenoids > carotenoid biosynthesis > xanthophylls > neoxanthin biosynthesis cofactor (NXD1) (2):
MSTRG.8048, MSTRG.8047
